Slc30a5
Organism: Mus musculus (translated from human by orthology)
Evidence: text mining, prediction, high-throughput screens or automatic expansion of pathway diagrams; not curated as such by hand
Identifier: Q8R4H9
Protein name: Proton-coupled zinc antiporter SLC30A5

Text-mined or predicted regulation:
- Transcription factors without a cited paper, each regulates transcription of Slc30a5: Ctcf [ARACNe-GTEx, ENCODE-proximal, PAZAR, DoRothEA confidence D]; E2f1, E2f4, Ets1, Foxp1, Stat1 [PAZAR, DoRothEA confidence D]; Irf9 [ReMap, DoRothEA confidence D]; Rad21 [ENCODE-proximal]; Znf639 [ARACNe-GTEx, ReMap, DoRothEA confidence C]